Organism: Streptomyces piniterrae. Proteins placed by automatic annotation (unreviewed entries).

Sub-pathway: (S)-allantoin from urate
Step 1 of 3: factor independent urate hydroxylase (EC 1.7.3.3). Genes: pucL (FCH28_16245, A0A4U0NLG2)
  urate + O2 + H2O = 5-hydroxyisourate + H2O2 [RHEA:21368]

Pathway: urate degradation (purine metabolism) in Streptomyces piniterrae.
